# Nucleotide excision repair - Elizabethkingia sp. 2-6
KEGG pathway elz03420
Organism: Elizabethkingia sp. 2-6 (Prokaryotes > Bacteria > Bacteroidota > Elizabethkingia)
The steps and any description are KEGG's general ones. This genome's genes are matched to them by orthology.
Class: Genetic Information Processing > Replication and repair

Nucleotide excision repair (NER) is a mechanism to recognize and repair bulky DNA damage caused by compounds, environmental carcinogens, and exposure to UV-light. In humans hereditary defects in the NER pathway are linked to at least three diseases: xeroderma pigmentosum (XP), Cockayne syndrome (CS), and trichothiodystrophy (TTD). The repair of damaged DNA involves at least 30 polypeptides within two different sub-pathways of NER known as transcription-coupled repair (TCR-NER) and global genome repair (GGR-NER). TCR refers to the expedited repair of lesions located in the actively transcribed strand of genes by RNA polymerase II (RNAP II). In GGR-NER the first step of damage recognition involves XPC-hHR23B complex together with XPE complex (in prokaryotes, uvrAB complex). The following steps of GGR-NER and TCR-NER are similar.

## Genes
  mfd (FCS00_11970): transcription-repair coupling factor [K03723; EC 5.6.2.4]
  uvrA (FCS00_19835): excinuclease ABC subunit UvrA [K03701]
  uvrA (FCS00_03620): excinuclease ABC subunit A [K03701]
  uvrB (FCS00_10500): excinuclease ABC subunit UvrB [K03702]
  uvrC (FCS00_08960): excinuclease ABC subunit UvrC [K03703]
  FCS00_03435: ATP-dependent DNA helicase [K03657; EC 5.6.2.4]
  FCS00_13710: hypothetical protein [K03657; EC 5.6.2.4]
  polA (FCS00_03395): DNA polymerase I [K02335; EC 2.7.7.7]
  ligA (FCS00_04620): NAD-dependent DNA ligase LigA [K01972; EC 6.5.1.2]
